Organism: BD1-7 clade bacterium. Proteins placed by automatic annotation (unreviewed entries).

Other members. Genes: nasD_2 (OPDIPICF_03590, A0A5S9R1U3)

Pathway: nitrate reduction (assimilation) (nitrogen metabolism) in BD1-7 clade bacterium.
